DTDP-L-rhamnose biosynthesis in Amycolatopsis orientalis

Class: Carbohydrate biosynthesis. Proteins placed by automatic annotation (unreviewed entries).

Other members. Genes: SD37_36225 (A0A193C7C3)
